N-acetylmuramate degradation in Microbacterium pseudoresistens

Class: Amino-sugar metabolism. Proteins placed by automatic annotation (unreviewed entries).

Member: N-acetylmuramic acid 6-phosphate etherase (EC 4.2.1.126). Genes: murQ (BKA02_001867, A0A7Y9EVM7)
  N-acetyl-D-muramate 6-phosphate + H2O = N-acetyl-D-glucosamine 6-phosphate + (R)-lactate [RHEA:26410]
